# Cytoskeleton organisation > microfilament network > actin polymerisation > profilin actin nucleation protein

Organism: Oryza sativa Japonica Group
Source: MapMan bin assignment (MapMan store resource 541)

Genes assigned to this bin (3):
- LOC4340155 (profilin LP04-like)
- LOC4348316 (profilin-A-like)
- LOC4348317 (profilin-A-like)

Identifier: 20.2.2.3
Parent bin: Cytoskeleton organisation > microfilament network > actin polymerisation
